phaeogem Pelvetia canaliculata: phycourobilin biosynthesis
Organism: Pelvetia canaliculata
4 reactions and 3 genes.

1. RXN-17523
   protoheme + 3 dioxygen + 6 a reduced ferredoxin [iron-sulfur] cluster + 8 H+ -> (Z,Z)-biliverdin-IX α + Fe2+ + carbon monoxide + 6 an oxidized ferredoxin [iron-sulfur] cluster + 3 H2O  (cytosol)
   Genes: P_canaliculata_contig40748_15929_1

2. 15,16-dihydrobiliverdin:ferredoxin oxidoreductase (1.3.7.2-RXN)
   (Z,Z)-biliverdin-IX α + 2 a reduced ferredoxin [iron-sulfur] cluster + 2 H+ -> 15,16-dihydrobiliverdin + 2 an oxidized ferredoxin [iron-sulfur] cluster  (cytosol)
   Genes: P_canaliculata_contig23025_11211_1

3. (3Z)-phycoerythrobilin:ferredoxin oxidoreductase (1.3.7.3-RXN)
   15,16-dihydrobiliverdin + 2 a reduced ferredoxin [iron-sulfur] cluster + 2 H+ -> (3Z)-phycoerythrobilin + 2 an oxidized ferredoxin [iron-sulfur] cluster  (cytosol)
   Genes: P_canaliculata_contig10922_1195_1

4. RXN-15985
   (3Z)-phycoerythrobilin -> (3E)-phycoerythrobilin  (cytosol)